EMBL GEMs Paenibacillus durus DSM 1735: Cysteine Metabolism
Organism: Paenibacillus durus DSM 1735
13 reactions and 20 genes.
The model file names no subsystems; reactions are grouped by the subsystem or pathway that their identifiers have in BiGG, VMH, KEGG or MetaCyc, so a group may be only a fragment of its pathway.

reaction | equation | compartment | EC | gene rule | PMID
Alanyl aminopeptidase (cys-gly) | Cys-Gly + H2O => L-Cysteine + Glycine | cytosol | 3.4.13.18 | WP_042207395.1 or WP_042207828.1 | -
Cysteine synthase  Thiosulfate | O-Acetyl-L-serine + Reduced thioredoxin + Thiosulfate <=> Acetate + L-Cysteine + H+ + Sulfite + Oxidized thioredoxin | cytosol | 2.5.1.47, 2.5.1.49, 4.2.99.8 | WP_042204589.1 | -
Cysteine Desulfhydrase | L-Cysteine + H2O => Hydrogen sulfide + Ammonium + Pyruvate | cytosol | 4.4.1.8 | WP_042205508.1 or WP_042205968.1 or WP_042206732.1 | -
Cysteine synthase | O-Acetyl-L-serine + Hydrogen sulfide => Acetate + L-Cysteine + H+ | cytosol | 2.5.1.65 | WP_042204589.1 or WP_042205062.1 or WP_042205620.1 or WP_042206416.1 or WP_042206606.1 or WP_042207032.1 | -
Cysteine desulfurase | L-Cysteine => L-Alanine + Sulfur | cytosol | - | WP_042207828.1 | -
Cysteine transaminase | 2-Oxoglutarate + L-Cysteine <=> L-Glutamate + Mercaptopyruvate | cytosol | 2.6.1.3 | WP_042209184.1 | -
Cysteine synthase | O-Acetyl-L-serine + Hydrogen sulfide => Acetate + L-Cysteine | cytosol | 2.5.1.47, 2.5.1.65 | WP_042204589.1 | -
Sulfate adenyltransferase | ATP + GTP + H2O + Sulfate => Adenosine 5'-phosphosulfate + GDP + Phosphate + Diphosphate | cytosol | 2.7.7.4 | WP_042208399.1 | -
Adenylyl-sulfate kinase | Adenosine 5'-phosphosulfate + ATP => ADP + H+ + 3'-Phosphoadenylyl sulfate | cytosol | 2.7.1.25 | WP_042206777.1 or WP_081949399.1 | -
Phosphoadenylyl-sulfate reductase (thioredoxin) | 3'-Phosphoadenylyl sulfate + Reduced thioredoxin => 2 H+ + Adenosine 3',5'-bisphosphate + Sulfite + Oxidized thioredoxin | cytosol | 1.8.4.8 | WP_025688833.1 or WP_042208387.1 | -
3',5'-bisphosphate nucleotidase | H2O + Adenosine 3',5'-bisphosphate => AMP + Phosphate | cytosol | 3.1.3.7 | - | -
Serine O-acetyltransferase | Acetyl-CoA + L-Serine <=> O-Acetyl-L-serine + Coenzyme A | cytosol | 2.3.1.30 | WP_042208409.1 or WP_042209010.1 | -
O-acetyl-L-serine sulfhydrylase | O-Acetyl-L-serine + Thiosulfate => Acetate + S-Sulfo-L-cysteine | cytosol | 2.5.1.47 | WP_042204589.1 or WP_042205062.1 or WP_042205968.1 or WP_042209428.1 | -

Genes: WP_042206777.1, WP_081949399.1, WP_042204589.1, WP_042207395.1, WP_042207828.1, WP_042205508.1, WP_042205968.1, WP_042206732.1, WP_042205062.1, WP_042205620.1, WP_042206416.1, WP_042206606.1, WP_042207032.1, WP_042209184.1, WP_025688833.1, WP_042208387.1, WP_042208399.1, WP_042208409.1, WP_042209010.1, WP_042209428.1